Organism: Oryza sativa Japonica Group
Source: MapMan bin assignment (MapMan store resource 541)

Genes assigned to this bin (7):
- LOC9272362 (protein PIN-LIKES 3)
- LOC4347808 (protein PIN-LIKES 7)
- LOC4327495 (protein PIN-LIKES 6)
- LOC4347809 (protein PIN-LIKES 7)
- LOC4344852 (protein PIN-LIKES 2)
- LOC4339130 (protein PIN-LIKES 6)
- LOC4342978 (protein PIN-LIKES 7)

MapMan bin: Solute transport > carrier-mediated transport > BART superfamily > AEC family > auxin transporter (PILS)
Identifier: 24.2.5.2.2
Parent bin: Solute transport > carrier-mediated transport > BART superfamily > AEC family
